# Oxidative phosphorylation - Aerococcus mictus
KEGG pathway amit00190
Organism: Aerococcus mictus (Prokaryotes > Bacteria > Bacilli > Aerococcus)
Projected from a reference pathway through KEGG orthologs, so not all of it need apply to this organism.
Only part of this genome's gene assignments is listed here.
Class: Metabolism > Energy metabolism

Genes
  DBT49_0006905: RNA degradosome polyphosphate kinase [K00937; EC 2.7.4.1]
  DBT49_0003265: V-type ATP synthase subunit A [K02117; EC 7.1.2.2, 7.2.2.1]
  DBT49_0006320: V-type ATP synthase subunit A [K02117; EC 7.1.2.2, 7.2.2.1]
  DBT49_0006325: V-type ATP synthase subunit B [K02118]
  DBT49_0003250: hypothetical protein [K02121]
  DBT49_0003260: V-type ATP synthase subunit F [K02122]
  DBT49_0006300: V-type ATPase 116kDa subunit family protein [K02123]
  DBT49_0003245: V-type ATP synthase subunit K [K02124]
  DBT49_0005125: manganese-dependent inorganic pyrophosphatase [K15986; EC 3.6.1.1]
